Protein lipoylation via endogenous pathway in Pseudoxanthomonas suwonensis 11-1

Class: Protein modification. Proteins placed by automatic annotation (unreviewed entries).

Sub-pathway: protein N(6)-(lipoyl)lysine from octanoyl-[acyl-carrier-protein]
Step 1 of 2: lipoyl(octanoyl) transferase (EC 2.3.1.181). Genes: lipB (Psesu_0285, E6WPW9)
  octanoyl-[ACP] + L-lysyl-[protein] = N(6)-octanoyl-L-lysyl-[protein] + holo-[ACP] + H(+) [RHEA:17665]
Step 2 of 2: lipoyl synthase (EC 2.8.1.8). Genes: lipA (Psesu_0288, E6WPX2)
  [[Fe-S] cluster scaffold protein carrying a second [4Fe-4S](2+) cluster] + N(6)-octanoyl-L-lysyl-[protein] + 2 oxidized [2Fe-2S]-[ferredoxin] + 2 S-adenosyl-L-methionine + 4 H(+) = [[Fe-S] cluster scaffold protein] + N(6)-[(R)-dihydrolipoyl]-L-lysyl-[protein] + 4 Fe(3+) + 2 hydrogen sulfide + 2 5'-deoxyadenosine + 2 L-methionine + 2 reduced [2Fe-2S]-[ferredoxin] [RHEA:16585]
